A KEGG organism pathway
Organism: Burkholderia territorii (Prokaryotes > Bacteria > Betaproteobacteria > Burkholderia)
The steps and any description are KEGG's general ones. This genome's genes are matched to them by orthology.

## Genes
* WS51_20790: DNA mismatch repair protein MutS [K03555]
* mutL (WS51_14110): DNA mismatch repair protein MutL [K03572]
* WS51_17440: DNA helicase II [K03657; EC 5.6.2.4]
* WS51_23160: exodeoxyribonuclease VII large subunit [K03601; EC 3.1.11.6]
* WS51_02820: exodeoxyribonuclease VII small subunit [K03602; EC 3.1.11.6]
* WS51_20925: single-stranded-DNA-specific exonuclease RecJ [K07462; EC 3.1.-.-]
* WS51_24240: single-stranded DNA-binding protein [K03111]
* dnaE (WS51_21955): DNA polymerase III subunit alpha [K02337; EC 2.7.7.7]
* WS51_10820: DNA polymerase III subunit beta [K02338; EC 2.7.7.7]
* WS51_19535: DNA polymerase III subunit gamma/tau [K02343; EC 2.7.7.7]
* WS51_13605: DNA polymerase III subunit delta [K02340; EC 2.7.7.7]
* WS51_19850: DNA polymerase III subunit delta' [K02341; EC 2.7.7.7]
* WS51_10575: DNA polymerase III subunit epsilon [K02342; EC 2.7.7.7]
* WS51_15260: DNA polymerase III subunit epsilon [K02342; EC 2.7.7.7]
* WS51_16755: DNA polymerase III subunit epsilon [K02342; EC 2.7.7.7]
* WS51_22595: DNA polymerase III subunit chi [K02339; EC 2.7.7.7]
* ligA (WS51_20460): aromatic ring-opening dioxygenase LigA [K01972; EC 6.5.1.2]

Name of this pathway: Mismatch repair - Burkholderia territorii
KEGG pathway btei03430
Class: Genetic Information Processing > Replication and repair
